# Quorum sensing - Thomasclavelia spiroformis
KEGG pathway tsf02024
Organism: Thomasclavelia spiroformis (Prokaryotes > Bacteria > other Bacillota > Thomasclavelia)
Genes are placed on KEGG's reference pathway by orthology. The organism may not use every step.
Class: Cellular Processes > Cellular community - prokaryotes

Interactions and regulation (reference wiring, genes placed by orthology):
  NQ543_08970 [luxS] is linked to R-THMF (relation type not given).

Genes:
  NQ543_08970: S-ribosylhomocysteine lyase [K07173; EC 4.4.1.21]
  NQ543_08825: anthranilate synthase component I family protein [K01657; EC 4.1.3.27]
  NQ543_08830: aminodeoxychorismate/anthranilate synthase component II [K01658; EC 4.1.3.27]
  NQ543_02820: ABC transporter substrate-binding protein [K01999]
  NQ543_02825: branched-chain amino acid ABC transporter permease [K01997]
  NQ543_02830: branched-chain amino acid ABC transporter permease [K01998]
  NQ543_02835: ABC transporter ATP-binding protein [K01995]
  NQ543_02840: ABC transporter ATP-binding protein [K01996]
  NQ543_11925: accessory gene regulator B family protein [K07813]
  NQ543_01890: peptide ABC transporter substrate-binding protein [K15580]
  NQ543_01870: ABC transporter permease [K15581]
  NQ543_01875: ABC transporter permease [K15582]
  NQ543_01880: ABC transporter ATP-binding protein [K15583]
  NQ543_01885: dipeptide ABC transporter ATP-binding protein [K10823]
  NQ543_03605: cysteine peptidase family C39 domain-containing protein [K20344]
  NQ543_01110: ABC transporter substrate-binding protein [K02035]
  NQ543_01115: ABC transporter permease [K02033]
  NQ543_01120: ABC transporter permease [K02034]
  NQ543_01125: ABC transporter ATP-binding protein [K02031]
  NQ543_01130: dipeptide ABC transporter ATP-binding protein [K02032]
  NQ543_12055: YidC/Oxa1 family membrane protein insertase [K03217]
  secE (NQ543_10930): preprotein translocase subunit SecE [K03073]
  secG (NQ543_10045): preprotein translocase subunit SecG [K03075]
  secY (NQ543_11350): preprotein translocase subunit SecY [K03076]
  yajC (NQ543_10785): preprotein translocase subunit YajC [K03210]
  secA (NQ543_08935): preprotein translocase subunit SecA [K03070; EC 7.4.2.8]
  ftsY (NQ543_07720): signal recognition particle-docking protein FtsY [K03110]
  ffh (NQ543_07710): signal recognition particle protein [K03106; EC 3.6.5.4]
  NQ543_00135: response regulator [K07699]
  spo0A (NQ543_00140): sporulation transcription factor Spo0A [K07699]
